DTTP biosynthesis in Thermococcus camini

Class: Pyrimidine metabolism. Proteins placed by automatic annotation (unreviewed entries).

Member: thymidylate synthase (FAD) (EC 2.1.1.148). Genes: thyX (TIRI35C_0808, A0A7G2D6F8)
  dUMP + (6R)-5,10-methylene-5,6,7,8-tetrahydrofolate + NADPH + H(+) = dTMP + (6S)-5,6,7,8-tetrahydrofolate + NADP(+) [RHEA:29043]
